Organism: Nitrospira lenta. Proteins placed by automatic annotation (unreviewed entries).

Sub-pathway: cob(II)yrinate a,c-diamide from sirohydrochlorin (anaerobic route)
Step 6 of 10: cobalt-precorrin-5B (C(1))-methyltransferase (EC 2.1.1.195). Genes: cbiD (NITLEN_11081, A0A330L2L7)
  Co-precorrin-5B + S-adenosyl-L-methionine = Co-precorrin-6A + S-adenosyl-L-homocysteine [RHEA:26285]
Step 10 of 10: cobyrinate a,c-diamide synthase (glutamine-hydrolyzing) (EC 6.3.5.11). Genes: cobB (NITLEN_11071, A0A330L2K7), cobB (NITLEN_70069, A0A330LC16)
  cob(II)yrinate + 2 L-glutamine + 2 ATP + 2 H2O = cob(II)yrinate a,c diamide + 2 L-glutamate + 2 ADP + 2 phosphate + 2 H(+) [RHEA:26289]

Sub-pathway: adenosylcobalamin from cob(II)yrinate a,c-diamide
Step 2 of 7: corrinoid adenosyltransferase (EC 2.5.1.17). Genes: yvqK (NITLEN_70064, A0A330LAY9)
  2 cob(II)alamin + reduced [electron-transfer flavoprotein] + 2 ATP = 2 adenosylcob(III)alamin + 2 triphosphate + oxidized [electron-transfer flavoprotein] + 3 H(+) [RHEA:28671]
  2 cob(II)yrinate a,c diamide + reduced [electron-transfer flavoprotein] + 2 ATP = 2 adenosylcob(III)yrinate a,c-diamide + 2 triphosphate + oxidized [electron-transfer flavoprotein] + 3 H(+) [RHEA:11528]
Step 5 of 7: adenosylcobinamide-phosphate guanylyltransferase (EC 2.7.7.62); adenosylcobinamide kinase (EC 2.7.1.156). Genes: cobU (NITLEN_70063, A0A330LH10)
  adenosylcob(III)inamide phosphate + GTP + H(+) = adenosylcob(III)inamide-GDP + diphosphate [RHEA:22712]
  adenosylcob(III)inamide + ATP = adenosylcob(III)inamide phosphate + ADP + H(+) [RHEA:15769]
  adenosylcob(III)inamide + GTP = adenosylcob(III)inamide phosphate + GDP + H(+) [RHEA:15765]
Step 7 of 7: adenosylcobinamide-GDP ribazoletransferase (EC 2.7.8.26). Genes: cobS (NITLEN_70061, A0A330L9S5)
  alpha-ribazole 5'-phosphate + adenosylcob(III)inamide-GDP = adenosylcob(III)alamin 5'-phosphate + GMP + H(+) [RHEA:23560]
  alpha-ribazole + adenosylcob(III)inamide-GDP = adenosylcob(III)alamin + GMP + H(+) [RHEA:16049]

Not placed at a step:
Member: threonine-phosphate decarboxylase (EC 4.1.1.81). Genes: cobD (NITLEN_70059, A0A330LC08)
  O-phospho-L-threonine + H(+) = (R)-1-aminopropan-2-yl phosphate + CO2 [RHEA:11492]
Other members. Genes: cobM (NITLEN_11074, A0A330L2J7), cbiH (NITLEN_11076, A0A330L2M3), cobQ (NITLEN_11070, A0A330L2W6), cbiC (NITLEN_11080, A0A330L2X7), cobL (NITLEN_11079, A0A330L418), cobI (NITLEN_11078, A0A330L4Z8), cobQ (NITLEN_70057, A0A330L9U3), cbiB (NITLEN_70060, A0A330LB29)

Pathway: adenosylcobalamin biosynthesis (cofactor biosynthesis) in Nitrospira lenta.
